Lipoprotein biosynthesis (signal peptide cleavage) in Natronoglycomyces albus

Class: Protein modification. Proteins placed by automatic annotation (unreviewed entries).

Other members. Genes: lspA (JQS30_10575, A0A895XRL0)
